Taurine and hypotaurine metabolism in Veillonella tobetsuensis (metagenomic species pangenome msp_1329)
Subsystem of Gut microbiome atlas model msp_1329, a genome-scale metabolic model of Veillonella tobetsuensis (metagenomic species pangenome msp_1329). It holds 4 reactions.
The model file names no subsystems; reactions are grouped by the subsystem or pathway that their identifiers have in BiGG, VMH, KEGG or MetaCyc, so a group may be only a fragment of its pathway.

- Phosphate + Acetyl-CoA + H+ <=> CoA + Acetylphosphate in the cytosol. Acetyl-CoA:orthophosphate acetyltransferase (EC 2.3.1.8), no gene assigned.
- ADP + Acetylphosphate => ATP + Acetate + H+ in the cytosol. ATP:acetate phosphotransferase (EC 2.7.2.1, 2.7.2.15), no gene assigned.
- H2O + NAD + 3-Sulfinoalanine => NADH + H+ + L-Cysteate in the cytosol. rxn01758, no gene assigned.
- H+ + Taurine + (5-L-Glutamyl)-peptide <=> 5-Glutamyl-taurine + Peptide in the cytosol. (5-Glutamyl)-peptide:amino-acid 5-glutamyltransferase (EC 2.3.2.2), no gene assigned.